AGORA2 Actinomyces naeslundii ERR2221356: Pyrimidine synthesis
Organism: Actinomyces naeslundii ERR2221356
9 reactions and 12 genes.

1. Carbamoyl-Phosphate Synthase (Glutamine-Hydrolysing), EC 6.3.5.5
   2 ATP + L-glutamine + H2O + Bicarbonate → 2 ADP + Carbamoyl phosphate + L-glutamate + 2 H+ + phosphate  (cytosol)
   Genes: ERR2221356.contigs.RAST.CDS.348 and ERR2221356.contigs.RAST.CDS.349

2. aspartate carbamoyltransferase, EC 2.1.3.2
   L-aspartate + Carbamoyl phosphate → N-Carbamoyl-L-aspartate + H+ + phosphate  (cytosol)
   Genes: ERR2221356.contigs.RAST.CDS.1243 or ERR2221356.contigs.RAST.CDS.351

3. Dihydroorotase, EC 3.5.2.3
   (S)-dihydroorotate + H2O ⇌ N-Carbamoyl-L-aspartate + H+  (cytosol)
   Genes: ERR2221356.contigs.RAST.CDS.350

4. dihydoorotic acid dehydrogenase (quinone8), EC 1.3.5.2
   (S)-dihydroorotate + Ubiquinone-8 → Orotate + Ubiquinol-8  (cytosol)
   Genes: ERR2221356.contigs.RAST.CDS.506

5. Orotidine-5-phosphate pyrophosphate phosphoribosyltransferase, EC 2.4.2.10
   Orotate + 5-Phospho-alpha-D-ribose 1-diphosphate → Orotidine 5-phosphate + Diphosphate  (cytosol)
   Genes: ERR2221356.contigs.RAST.CDS.1544

6. Orotidine-5-Phosphate Decarboxylase, EC 4.1.1.23
   H+ + Orotidine 5-phosphate → CO2 + UMP  (cytosol)
   Genes: ERR2221356.contigs.RAST.CDS.347

7. dihydroorotic acid (menaquinone-8), EC 1.3.5.2
   (S)-dihydroorotate + Menaquinone 8 → Menaquinol 8 + Orotate  (cytosol)
   Genes: ERR2221356.contigs.RAST.CDS.506

8. Uridine Kinase (ATP:Uridine), EC 2.7.1.213, 2.7.1.48
   ATP + Uridine → ADP + H+ + UMP  (cytosol)

9. yUMP synthetase, EC 4.2.1.70
   alpha-D-Ribose 5-phosphate + uracil ⇌ H2O + Pseudouridine 5-phosphate  (cytosol)
   Genes: (ERR2221356.contigs.RAST.CDS.2066 and ERR2221356.contigs.RAST.CDS.607) or (unknown gene and ERR2221356.contigs.RAST.CDS.2364 and unknown genes and ERR2221356.contigs.RAST.CDS.649)

Genes: ERR2221356.contigs.RAST.CDS.1243, ERR2221356.contigs.RAST.CDS.351, ERR2221356.contigs.RAST.CDS.348, ERR2221356.contigs.RAST.CDS.349, ERR2221356.contigs.RAST.CDS.506, ERR2221356.contigs.RAST.CDS.350, ERR2221356.contigs.RAST.CDS.347, ERR2221356.contigs.RAST.CDS.1544, ERR2221356.contigs.RAST.CDS.2066, ERR2221356.contigs.RAST.CDS.607, ERR2221356.contigs.RAST.CDS.2364, ERR2221356.contigs.RAST.CDS.649